Urea degradation in Arcobacter arenosus

Class: Nitrogen metabolism. Proteins placed by automatic annotation (unreviewed entries).

Sub-pathway: CO(2) and NH(3) from urea (urease route)
Step 1 of 1: urease (EC 3.5.1.5). Genes: ureC (FDK22_06730, A0A5R8Y2K3), ureB (FDK22_06725, A0A5R8Y2P0)
  urea + 2 H2O + H(+) = hydrogencarbonate + 2 NH4(+) [RHEA:20557]
